Organism: Deinococcus aerius. Proteins placed by automatic annotation (unreviewed entries).

Sub-pathway: sn-glycerol 3-phosphate from glycerol
Step 1 of 1: glycerol kinase (EC 2.7.1.30). Genes: glpK (DAERI_100010, A0A2I9DV14)
  glycerol + ATP = sn-glycerol 3-phosphate + ADP + H(+) [RHEA:21644]

Pathway: glycerol degradation via glycerol kinase pathway (polyol metabolism) in Deinococcus aerius.
